One subsystem of AGORA2 Paeniclostridium sordellii W2967, a genome-scale metabolic model of Paeniclostridium sordellii W2967, version 2.01: 150 reactions and 129 genes (part 1 of 2).
Reactions are grouped by the subsystem they have in other AGORA2 strains.

- 1,2-Diacyl-sn-glycerol (dioctadecanoyl, n-C18:0) [extracellular] -> 1,2-Diacyl-sn-glycerol (dioctadecanoyl, n-C18:0) [cytoplasm]. 1,2 diacylglycerol transport (extracellular to cytoplasm, n-C18:0), no gene assigned.
- Acetaldehyde [extracellular] <-> Acetaldehyde [cytoplasm]. Acetaldehyde Reversible Transport, no gene assigned.
- N-acetyl-D-glucosamine [extracellular] + Phosphoenolpyruvate [cytoplasm] -> N-acetyl-D-glucosamine 6-phosphate(2-) [cytoplasm] + Pyruvate [cytoplasm]. N-Acetyl-D-glucosamine transport via PEP:Pyr PTS (EC 2.7.1.69), encoded by Paeniclostridium_sordellii_W2967__.RAST.CDS.796 and Paeniclostridium_sordellii_W2967__.RAST.CDS.1876 and Paeniclostridium_sordellii_W2967__.RAST.CDS.796 and unknown gene.
- Acetate [extracellular] <-> Acetate [cytoplasm]. acetate transporter, no gene assigned.
- Adenosine [extracellular] + H+ [extracellular] <-> Adenosine [cytoplasm] + H+ [cytoplasm]. Adenosine Transport Cnt3, encoded by Paeniclostridium_sordellii_W2967__.RAST.CDS.261 or Paeniclostridium_sordellii_W2967__.RAST.CDS.273.
- Adenosylcobalamin [extracellular] + ATP [cytoplasm] + H2O [cytoplasm] -> Adenosylcobalamin [cytoplasm] + ADP [cytoplasm] + H+ [cytoplasm] + phosphate [cytoplasm]. Adenosylcobalamin transport via ABC system, encoded by (Paeniclostridium_sordellii_W2967__.RAST.CDS.1436 or Paeniclostridium_sordellii_W2967__.RAST.CDS.2438) and (Paeniclostridium_sordellii_W2967__.RAST.CDS.2411 or Paeniclostridium_sordellii_W2967__.RAST.CDS.1435 or Paeniclostridium_sordellii_W2967__.RAST.CDS.2439) and (Paeniclostridium_sordellii_W2967__.RAST.CDS.2412 or Paeniclostridium_sordellii_W2967__.RAST.CDS.2440 or Paeniclostridium_sordellii_W2967__.RAST.CDS.1434).
- L-alanyl-L-aspartate [extracellular] + ATP [cytoplasm] + H2O [cytoplasm] -> ADP [cytoplasm] + L-alanyl-L-aspartate [cytoplasm] + H+ [cytoplasm] + phosphate [cytoplasm]. L-alanyl-L-aspartate transport via ABC system, encoded by Paeniclostridium_sordellii_W2967__.RAST.CDS.2683 or Paeniclostridium_sordellii_W2967__.RAST.CDS.2681 or Paeniclostridium_sordellii_W2967__.RAST.CDS.2682 or Paeniclostridium_sordellii_W2967__.RAST.CDS.2678 or Paeniclostridium_sordellii_W2967__.RAST.CDS.2677 or Paeniclostridium_sordellii_W2967__.RAST.CDS.1332 or Paeniclostridium_sordellii_W2967__.RAST.CDS.3058 or Paeniclostridium_sordellii_W2967__.RAST.CDS.1327 or Paeniclostridium_sordellii_W2967__.RAST.CDS.302 or Paeniclostridium_sordellii_W2967__.RAST.CDS.688.
- L-alanyl-L-glutamine [extracellular] + ATP [cytoplasm] + H2O [cytoplasm] -> ADP [cytoplasm] + L-alanyl-L-glutamine [cytoplasm] + H+ [cytoplasm] + phosphate [cytoplasm]. L-alanyl-L-glutamine transport via ABC system, encoded by Paeniclostridium_sordellii_W2967__.RAST.CDS.2683 or Paeniclostridium_sordellii_W2967__.RAST.CDS.2681 or Paeniclostridium_sordellii_W2967__.RAST.CDS.2682 or Paeniclostridium_sordellii_W2967__.RAST.CDS.3058 or Paeniclostridium_sordellii_W2967__.RAST.CDS.1327 or Paeniclostridium_sordellii_W2967__.RAST.CDS.1332 or Paeniclostridium_sordellii_W2967__.RAST.CDS.2677 or Paeniclostridium_sordellii_W2967__.RAST.CDS.2678 or Paeniclostridium_sordellii_W2967__.RAST.CDS.688 or Paeniclostridium_sordellii_W2967__.RAST.CDS.302.
- L-alanyl-L-glutamate [extracellular] + ATP [cytoplasm] + H2O [cytoplasm] -> ADP [cytoplasm] + L-alanyl-L-glutamate [cytoplasm] + H+ [cytoplasm] + phosphate [cytoplasm]. L-alanyl-L-glutamate transport via ABC system, encoded by Paeniclostridium_sordellii_W2967__.RAST.CDS.2683 or Paeniclostridium_sordellii_W2967__.RAST.CDS.2681 or Paeniclostridium_sordellii_W2967__.RAST.CDS.2682 or Paeniclostridium_sordellii_W2967__.RAST.CDS.688 or Paeniclostridium_sordellii_W2967__.RAST.CDS.302 or Paeniclostridium_sordellii_W2967__.RAST.CDS.3058 or Paeniclostridium_sordellii_W2967__.RAST.CDS.1327 or Paeniclostridium_sordellii_W2967__.RAST.CDS.1332 or Paeniclostridium_sordellii_W2967__.RAST.CDS.2677 or Paeniclostridium_sordellii_W2967__.RAST.CDS.2678.
- L-alanylglycine [extracellular] + ATP [cytoplasm] + H2O [cytoplasm] -> ADP [cytoplasm] + L-alanylglycine [cytoplasm] + H+ [cytoplasm] + phosphate [cytoplasm]. L-alanylglycine transport via ABC system, encoded by Paeniclostridium_sordellii_W2967__.RAST.CDS.2683 or Paeniclostridium_sordellii_W2967__.RAST.CDS.2681 or Paeniclostridium_sordellii_W2967__.RAST.CDS.2682 or Paeniclostridium_sordellii_W2967__.RAST.CDS.2677 or Paeniclostridium_sordellii_W2967__.RAST.CDS.2678 or Paeniclostridium_sordellii_W2967__.RAST.CDS.3058 or Paeniclostridium_sordellii_W2967__.RAST.CDS.1327 or Paeniclostridium_sordellii_W2967__.RAST.CDS.1332 or Paeniclostridium_sordellii_W2967__.RAST.CDS.688 or Paeniclostridium_sordellii_W2967__.RAST.CDS.302.
- L-alanyl-L-histidine [extracellular] + ATP [cytoplasm] + H2O [cytoplasm] -> ADP [cytoplasm] + L-alanyl-L-histidine [cytoplasm] + H+ [cytoplasm] + phosphate [cytoplasm]. L-alanyl-L-histidine transport via ABC system, encoded by Paeniclostridium_sordellii_W2967__.RAST.CDS.2683 or Paeniclostridium_sordellii_W2967__.RAST.CDS.2681 or Paeniclostridium_sordellii_W2967__.RAST.CDS.2682 or Paeniclostridium_sordellii_W2967__.RAST.CDS.2678 or Paeniclostridium_sordellii_W2967__.RAST.CDS.2677 or Paeniclostridium_sordellii_W2967__.RAST.CDS.1332 or Paeniclostridium_sordellii_W2967__.RAST.CDS.3058 or Paeniclostridium_sordellii_W2967__.RAST.CDS.1327 or Paeniclostridium_sordellii_W2967__.RAST.CDS.302 or Paeniclostridium_sordellii_W2967__.RAST.CDS.688.
- L-alanyl-L-leucine [extracellular] + ATP [cytoplasm] + H2O [cytoplasm] -> ADP [cytoplasm] + L-alanyl-L-leucine [cytoplasm] + H+ [cytoplasm] + phosphate [cytoplasm]. L-alanyl-L-leucine transport via ABC system, encoded by Paeniclostridium_sordellii_W2967__.RAST.CDS.2683 or Paeniclostridium_sordellii_W2967__.RAST.CDS.2681 or Paeniclostridium_sordellii_W2967__.RAST.CDS.2682 or Paeniclostridium_sordellii_W2967__.RAST.CDS.2678 or Paeniclostridium_sordellii_W2967__.RAST.CDS.2677 or Paeniclostridium_sordellii_W2967__.RAST.CDS.1332 or Paeniclostridium_sordellii_W2967__.RAST.CDS.3058 or Paeniclostridium_sordellii_W2967__.RAST.CDS.1327 or Paeniclostridium_sordellii_W2967__.RAST.CDS.302 or Paeniclostridium_sordellii_W2967__.RAST.CDS.688.
- L-alanyl-L-threonine [extracellular] + ATP [cytoplasm] + H2O [cytoplasm] -> ADP [cytoplasm] + L-alanyl-L-threonine [cytoplasm] + H+ [cytoplasm] + phosphate [cytoplasm]. L-alanyl-L-threonine transport via ABC system, encoded by Paeniclostridium_sordellii_W2967__.RAST.CDS.2683 or Paeniclostridium_sordellii_W2967__.RAST.CDS.2681 or Paeniclostridium_sordellii_W2967__.RAST.CDS.2682 or Paeniclostridium_sordellii_W2967__.RAST.CDS.302 or Paeniclostridium_sordellii_W2967__.RAST.CDS.688 or Paeniclostridium_sordellii_W2967__.RAST.CDS.2678 or Paeniclostridium_sordellii_W2967__.RAST.CDS.2677 or Paeniclostridium_sordellii_W2967__.RAST.CDS.1332 or Paeniclostridium_sordellii_W2967__.RAST.CDS.3058 or Paeniclostridium_sordellii_W2967__.RAST.CDS.1327.
- L-alanine [extracellular] + H+ [extracellular] <-> L-alanine [cytoplasm] + H+ [cytoplasm]. L-Alanine Reversible Transport via Proton Symport, encoded by Paeniclostridium_sordellii_W2967__.RAST.CDS.898.
- Arbutin [extracellular] + Phosphoenolpyruvate [cytoplasm] -> Arbutin 6-phosphate [cytoplasm] + Pyruvate [cytoplasm]. arbutin transport via PEP:Pyr PTS, encoded by unknown genes and Paeniclostridium_sordellii_W2967__.RAST.CDS.1876 and unknown genes.
- L-arginine [extracellular] + H+ [extracellular] -> L-arginine [cytoplasm] + H+ [cytoplasm]. L arginine transport in via proton symport, no gene assigned.
- L-arginine [extracellular] + Ornithine [cytoplasm] <-> L-arginine [cytoplasm] + Ornithine [extracellular]. Y+Lat2 Utilized Transport, encoded by Paeniclostridium_sordellii_W2967__.RAST.CDS.2340 or Paeniclostridium_sordellii_W2967__.RAST.CDS.295 or Paeniclostridium_sordellii_W2967__.RAST.CDS.578 or Paeniclostridium_sordellii_W2967__.RAST.CDS.2972 or Paeniclostridium_sordellii_W2967__.RAST.CDS.2515 or Paeniclostridium_sordellii_W2967__.RAST.CDS.468.
- Arsenobetaine [extracellular] + H+ [extracellular] <-> Arsenobetaine [cytoplasm] + H+ [cytoplasm]. arsenobetaine transport in via proton symport, encoded by Paeniclostridium_sordellii_W2967__.RAST.CDS.1026 or Paeniclostridium_sordellii_W2967__.RAST.CDS.3043.
- arsenite [extracellular] <-> arsenite [cytoplasm]. arsenite transport via diffusion, encoded by Paeniclostridium_sordellii_W2967__.RAST.CDS.128.
- arsenate [extracellular] <-> arsenate [cytoplasm]. Arsenate transport via permease, encoded by Paeniclostridium_sordellii_W2967__.RAST.CDS.128.
- L-aspartate [extracellular] + H+ [extracellular] <-> L-aspartate [cytoplasm] + H+ [cytoplasm]. L-aspartate reversible transport via proton symport, no gene assigned.
- (R)-3-hydroxybutyrate [extracellular] <-> (R)-3-hydroxybutyrate [cytoplasm]. Transport of (R)-3-hydroxybutanoate [extraorganism-cytosol](passive), encoded by Paeniclostridium_sordellii_W2967__.RAST.CDS.1641.
- ATP [cytoplasm] + Biotin [extracellular] + H2O [cytoplasm] -> ADP [cytoplasm] + Biotin [cytoplasm] + H+ [cytoplasm] + phosphate [cytoplasm]. Biotin transport via ABC system, encoded by Paeniclostridium_sordellii_W2967__.RAST.CDS.2348.
- ATP [cytoplasm] + butanesulfonate [extracellular] + H2O [cytoplasm] -> ADP [cytoplasm] + butanesulfonate [cytoplasm] + H+ [cytoplasm] + phosphate [cytoplasm]. butanesulfonate transport via ABC system, encoded by Paeniclostridium_sordellii_W2967__.RAST.CDS.3308 and Paeniclostridium_sordellii_W2967__.RAST.CDS.2078 and unknown gene.
- Butyrate [extracellular] + H+ [extracellular] <-> Butyrate [cytoplasm] + H+ [cytoplasm]. Butyrate Transport via Proton Symport, Reversible, no gene assigned.
- calcium(2+) [extracellular] + H+ [cytoplasm] -> calcium(2+) [cytoplasm] + H+ [extracellular]. Calcium transport via proton antiport, irreversible, encoded by Paeniclostridium_sordellii_W2967__.RAST.CDS.1263.
- ATP [cytoplasm] + Cob(I)alamin [extracellular] + H2O [cytoplasm] -> ADP [cytoplasm] + Cob(I)alamin [cytoplasm] + H+ [cytoplasm] + phosphate [cytoplasm]. Cob(1)alamin transport via ABC system (EC 3.6.3.33), encoded by unknown gene and (Paeniclostridium_sordellii_W2967__.RAST.CDS.2412 or Paeniclostridium_sordellii_W2967__.RAST.CDS.2440 or Paeniclostridium_sordellii_W2967__.RAST.CDS.1434) and (Paeniclostridium_sordellii_W2967__.RAST.CDS.2438 or Paeniclostridium_sordellii_W2967__.RAST.CDS.1436) and (Paeniclostridium_sordellii_W2967__.RAST.CDS.2411 or Paeniclostridium_sordellii_W2967__.RAST.CDS.2439 or Paeniclostridium_sordellii_W2967__.RAST.CDS.1435).
- ATP [cytoplasm] + Cob(II)alamin [extracellular] + H2O [cytoplasm] -> ADP [cytoplasm] + Cob(II)alamin [cytoplasm] + H+ [cytoplasm] + phosphate [cytoplasm]. Cob(II)alamin transport via ABC system, encoded by (Paeniclostridium_sordellii_W2967__.RAST.CDS.2412 or Paeniclostridium_sordellii_W2967__.RAST.CDS.1434 or Paeniclostridium_sordellii_W2967__.RAST.CDS.2440) and (Paeniclostridium_sordellii_W2967__.RAST.CDS.2411 or Paeniclostridium_sordellii_W2967__.RAST.CDS.2439 or Paeniclostridium_sordellii_W2967__.RAST.CDS.1435) and (Paeniclostridium_sordellii_W2967__.RAST.CDS.1436 or Paeniclostridium_sordellii_W2967__.RAST.CDS.2438).
- ATP [cytoplasm] + Cadmium [cytoplasm] + H2O [cytoplasm] -> ADP [cytoplasm] + Cadmium [extracellular] + H+ [cytoplasm] + phosphate [cytoplasm]. cadmium transport out via ABC system (EC 3.6.3.3, 3.6.3.46), encoded by Paeniclostridium_sordellii_W2967__.RAST.CDS.481 or Paeniclostridium_sordellii_W2967__.RAST.CDS.2852 or Paeniclostridium_sordellii_W2967__.RAST.CDS.3160 or Paeniclostridium_sordellii_W2967__.RAST.CDS.2457.
- cellobiose [extracellular] + Phosphoenolpyruvate [cytoplasm] -> 6-Phospho-beta-D-glucosyl-(1,4)-D-glucose [cytoplasm] + Pyruvate [cytoplasm]. cellobiose transport via PEPPyr PTS, encoded by ((Paeniclostridium_sordellii_W2967__.RAST.CDS.287 or Paeniclostridium_sordellii_W2967__.RAST.CDS.3300 or Paeniclostridium_sordellii_W2967__.RAST.CDS.1499 or Paeniclostridium_sordellii_W2967__.RAST.CDS.2494 or Paeniclostridium_sordellii_W2967__.RAST.CDS.3326) and (Paeniclostridium_sordellii_W2967__.RAST.CDS.2492 or Paeniclostridium_sordellii_W2967__.RAST.CDS.2490)) or Paeniclostridium_sordellii_W2967__.RAST.CDS.2493.
- ATP [cytoplasm] + L-cysteinylglycine [extracellular] + H2O [cytoplasm] -> ADP [cytoplasm] + L-cysteinylglycine [cytoplasm] + H+ [cytoplasm] + phosphate [cytoplasm]. L-cysteinylglycine transport via ABC system, encoded by Paeniclostridium_sordellii_W2967__.RAST.CDS.2683 or Paeniclostridium_sordellii_W2967__.RAST.CDS.2681 or Paeniclostridium_sordellii_W2967__.RAST.CDS.2682 or Paeniclostridium_sordellii_W2967__.RAST.CDS.688 or Paeniclostridium_sordellii_W2967__.RAST.CDS.302 or Paeniclostridium_sordellii_W2967__.RAST.CDS.2677 or Paeniclostridium_sordellii_W2967__.RAST.CDS.2678 or Paeniclostridium_sordellii_W2967__.RAST.CDS.1327 or Paeniclostridium_sordellii_W2967__.RAST.CDS.3058 or Paeniclostridium_sordellii_W2967__.RAST.CDS.1332.
- Methanethiol [cytoplasm] <-> Methanethiol [extracellular]. methanethiol diffusion, no gene assigned.
- CO2 [extracellular] <-> CO2 [cytoplasm]. CO2 Transporter via Diffusion, no gene assigned.
- Co2+ [cytoplasm] <-> Co2+ [extracellular]. cobalt transport in/out via permease (no H+), encoded by Paeniclostridium_sordellii_W2967__.RAST.CDS.443.
- chromate [cytoplasm] + H+ [extracellular] <-> chromate [extracellular] + H+ [cytoplasm]. chromate transport out via proton antiport, encoded by Paeniclostridium_sordellii_W2967__.RAST.CDS.2650 or Paeniclostridium_sordellii_W2967__.RAST.CDS.2649.
- Cytidine [extracellular] + H+ [extracellular] <-> Cytidine [cytoplasm] + H+ [cytoplasm]. Cytidine Transport in via Proton Symport, Reversible, encoded by Paeniclostridium_sordellii_W2967__.RAST.CDS.273 or Paeniclostridium_sordellii_W2967__.RAST.CDS.261.
- 2-deoxyadenosine [extracellular] + H+ [extracellular] <-> 2-deoxyadenosine [cytoplasm] + H+ [cytoplasm]. deoxyadenosine transport in via proton symport reversible, encoded by unknown gene and (Paeniclostridium_sordellii_W2967__.RAST.CDS.273 or Paeniclostridium_sordellii_W2967__.RAST.CDS.261).
- D-alanine [extracellular] + H+ [extracellular] <-> D-alanine [cytoplasm] + H+ [cytoplasm]. D-Alanine Transport via Proton Symport, encoded by Paeniclostridium_sordellii_W2967__.RAST.CDS.638 or Paeniclostridium_sordellii_W2967__.RAST.CDS.898 or (unknown gene and Paeniclostridium_sordellii_W2967__.RAST.CDS.638).
- meso-2,6-Diaminoheptanedioate [extracellular] + ATP [cytoplasm] + H2O [cytoplasm] -> meso-2,6-Diaminoheptanedioate [cytoplasm] + ADP [cytoplasm] + H+ [cytoplasm] + phosphate [cytoplasm]. M-diaminopimelic acid ABC transport, no gene assigned.
- Deoxycytidine [extracellular] + H+ [extracellular] <-> Deoxycytidine [cytoplasm] + H+ [cytoplasm]. deoxycytidine transport in via proton symport reversible, encoded by Paeniclostridium_sordellii_W2967__.RAST.CDS.261 or Paeniclostridium_sordellii_W2967__.RAST.CDS.273.
- Deoxyguanosine [extracellular] + H+ [extracellular] -> Deoxyguanosine [cytoplasm] + H+ [cytoplasm]. deoxyguanosine transport in via proton symport, encoded by Paeniclostridium_sordellii_W2967__.RAST.CDS.273 or Paeniclostridium_sordellii_W2967__.RAST.CDS.261.
- Deoxyinosine [extracellular] + H+ [extracellular] -> Deoxyinosine [cytoplasm] + H+ [cytoplasm]. deoxyinosine transport in via proton symport, encoded by Paeniclostridium_sordellii_W2967__.RAST.CDS.261 or Paeniclostridium_sordellii_W2967__.RAST.CDS.273.
- ATP [cytoplasm] + 2-deoxy-D-ribose [extracellular] + H2O [cytoplasm] -> ADP [cytoplasm] + 2-deoxy-D-ribose [cytoplasm] + H+ [cytoplasm] + phosphate [cytoplasm]. Deoxyribose transport via ABC system, encoded by (Paeniclostridium_sordellii_W2967__.RAST.CDS.623 or Paeniclostridium_sordellii_W2967__.RAST.CDS.329) and Paeniclostridium_sordellii_W2967__.RAST.CDS.332 and (Paeniclostridium_sordellii_W2967__.RAST.CDS.563 or Paeniclostridium_sordellii_W2967__.RAST.CDS.330) and (Paeniclostridium_sordellii_W2967__.RAST.CDS.562 or Paeniclostridium_sordellii_W2967__.RAST.CDS.331).
- H+ [extracellular] + D-serine [extracellular] <-> H+ [cytoplasm] + D-serine [cytoplasm]. d_Serine transport via proton symport, encoded by Paeniclostridium_sordellii_W2967__.RAST.CDS.638.
- Deoxyuridine [extracellular] + H+ [extracellular] -> Deoxyuridine [cytoplasm] + H+ [cytoplasm]. deoxyuridine transport in via proton symport, encoded by Paeniclostridium_sordellii_W2967__.RAST.CDS.273 or Paeniclostridium_sordellii_W2967__.RAST.CDS.261.
- H+ [extracellular] + D-lactate [extracellular] <-> H+ [cytoplasm] + D-lactate [cytoplasm]. D-Lactate Transport via Proton Symport, no gene assigned.
- ATP [cytoplasm] + ethanesulfonate [extracellular] + H2O [cytoplasm] -> ADP [cytoplasm] + ethanesulfonate [cytoplasm] + H+ [cytoplasm] + phosphate [cytoplasm]. ethanesulfonate transport via ABC system, encoded by Paeniclostridium_sordellii_W2967__.RAST.CDS.3308 and unknown gene and Paeniclostridium_sordellii_W2967__.RAST.CDS.2078.
- Ethanol [extracellular] + H+ [extracellular] <-> Ethanol [cytoplasm] + H+ [cytoplasm]. ethanol reversible transport via proton symport, no gene assigned.
- ATP [cytoplasm] + Fe2+ [extracellular] + H2O [cytoplasm] -> ADP [cytoplasm] + Fe2+ [cytoplasm] + H+ [cytoplasm] + phosphate [cytoplasm]. iron (II) transport via ABC system, encoded by Paeniclostridium_sordellii_W2967__.RAST.CDS.2356 or Paeniclostridium_sordellii_W2967__.RAST.CDS.2425 or Paeniclostridium_sordellii_W2967__.RAST.CDS.2632.
- ATP [cytoplasm] + Fe3+ [extracellular] + H2O [cytoplasm] -> ADP [cytoplasm] + Fe3+ [cytoplasm] + H+ [cytoplasm] + phosphate [cytoplasm]. iron (III) transport via ABC system (EC 3.6.3.30), no gene assigned.
- ATP [cytoplasm] + Ferrichrome [extracellular] + H2O [cytoplasm] -> ADP [cytoplasm] + Ferrichrome [cytoplasm] + H+ [cytoplasm] + phosphate [cytoplasm]. Ferrichrome transport via ABC module, encoded by (unknown gene and Paeniclostridium_sordellii_W2967__.RAST.CDS.1493 and unknown genes and Paeniclostridium_sordellii_W2967__.RAST.CDS.3011).
- Formate [extracellular] + H+ [extracellular] <-> Formate [cytoplasm] + H+ [cytoplasm]. formate transport in via proton symport, encoded by Paeniclostridium_sordellii_W2967__.RAST.CDS.2669 or Paeniclostridium_sordellii_W2967__.RAST.CDS.2670.
- D-Fructose [extracellular] + Phosphoenolpyruvate [cytoplasm] -> D-Fructose 1-phosphate [cytoplasm] + Pyruvate [cytoplasm]. D-fructose transport via PEP:Pyr PTS, encoded by Paeniclostridium_sordellii_W2967__.RAST.CDS.1876 and Paeniclostridium_sordellii_W2967__.RAST.CDS.1042 and unknown gene and Paeniclostridium_sordellii_W2967__.RAST.CDS.1042 and Paeniclostridium_sordellii_W2967__.RAST.CDS.1042.
- galactitol [extracellular] + Phosphoenolpyruvate [cytoplasm] -> Galactitol 1-phosphate [cytoplasm] + Pyruvate [cytoplasm]. Galactitol transport via PEP:Pyr PTS, encoded by unknown genes and Paeniclostridium_sordellii_W2967__.RAST.CDS.1876 and unknown genes.
- D-Glucosamine [extracellular] + Phosphoenolpyruvate [cytoplasm] -> D-Glucosamine 6-phosphate [cytoplasm] + Pyruvate [cytoplasm]. D-glucosamine transport via PEP:Pyr PTS, encoded by Paeniclostridium_sordellii_W2967__.RAST.CDS.1876 and unknown gene.
- glycolaldehyde [extracellular] <-> glycolaldehyde [cytoplasm]. Glycoaldehydye reversible transport, no gene assigned.
- D-glucose [extracellular] + Phosphoenolpyruvate [cytoplasm] -> D-Glucose 6-phosphate [cytoplasm] + Pyruvate [cytoplasm]. D-glucose transport via PEP:Pyr PTS, encoded by (Paeniclostridium_sordellii_W2967__.RAST.CDS.897 and Paeniclostridium_sordellii_W2967__.RAST.CDS.897 and Paeniclostridium_sordellii_W2967__.RAST.CDS.897) or (unknown gene and Paeniclostridium_sordellii_W2967__.RAST.CDS.897 and Paeniclostridium_sordellii_W2967__.RAST.CDS.1876 and Paeniclostridium_sordellii_W2967__.RAST.CDS.897 and Paeniclostridium_sordellii_W2967__.RAST.CDS.897) or ((Paeniclostridium_sordellii_W2967__.RAST.CDS.1002 or Paeniclostridium_sordellii_W2967__.RAST.CDS.2721) and (Paeniclostridium_sordellii_W2967__.RAST.CDS.2721 or Paeniclostridium_sordellii_W2967__.RAST.CDS.1002)).
- 4-Aminobutanoate [cytoplasm] + L-glutamate [extracellular] <-> 4-Aminobutanoate [extracellular] + L-glutamate [cytoplasm]. 4-aminobutyrate/glutamate antiport, encoded by Paeniclostridium_sordellii_W2967__.RAST.CDS.1795 or Paeniclostridium_sordellii_W2967__.RAST.CDS.2508.
- L-glutamate [extracellular] + H+ [extracellular] <-> L-glutamate [cytoplasm] + H+ [cytoplasm]. L-glutamate transport via proton symport, reversible, encoded by Paeniclostridium_sordellii_W2967__.RAST.CDS.586 or Paeniclostridium_sordellii_W2967__.RAST.CDS.216 or Paeniclostridium_sordellii_W2967__.RAST.CDS.1321.
- ATP [cytoplasm] + Glycyl-L-asparagine [extracellular] + H2O [cytoplasm] -> ADP [cytoplasm] + Glycyl-L-asparagine [cytoplasm] + H+ [cytoplasm] + phosphate [cytoplasm]. Glycyl-L-asparagine transport via ABC system, encoded by Paeniclostridium_sordellii_W2967__.RAST.CDS.2683 or Paeniclostridium_sordellii_W2967__.RAST.CDS.2681 or Paeniclostridium_sordellii_W2967__.RAST.CDS.2682 or Paeniclostridium_sordellii_W2967__.RAST.CDS.302 or Paeniclostridium_sordellii_W2967__.RAST.CDS.688 or Paeniclostridium_sordellii_W2967__.RAST.CDS.1332 or Paeniclostridium_sordellii_W2967__.RAST.CDS.3058 or Paeniclostridium_sordellii_W2967__.RAST.CDS.1327 or Paeniclostridium_sordellii_W2967__.RAST.CDS.2678 or Paeniclostridium_sordellii_W2967__.RAST.CDS.2677.
- ATP [cytoplasm] + Glycyl-L-aspartate [extracellular] + H2O [cytoplasm] -> ADP [cytoplasm] + Glycyl-L-aspartate [cytoplasm] + H+ [cytoplasm] + phosphate [cytoplasm]. Glycyl-L-aspartate transport via ABC system, encoded by Paeniclostridium_sordellii_W2967__.RAST.CDS.2683 or Paeniclostridium_sordellii_W2967__.RAST.CDS.2681 or Paeniclostridium_sordellii_W2967__.RAST.CDS.2682 or Paeniclostridium_sordellii_W2967__.RAST.CDS.302 or Paeniclostridium_sordellii_W2967__.RAST.CDS.688 or Paeniclostridium_sordellii_W2967__.RAST.CDS.1332 or Paeniclostridium_sordellii_W2967__.RAST.CDS.3058 or Paeniclostridium_sordellii_W2967__.RAST.CDS.1327 or Paeniclostridium_sordellii_W2967__.RAST.CDS.2678 or Paeniclostridium_sordellii_W2967__.RAST.CDS.2677.
- ATP [cytoplasm] + glycine betaine [extracellular] + H2O [cytoplasm] -> ADP [cytoplasm] + glycine betaine [cytoplasm] + H+ [cytoplasm] + phosphate [cytoplasm]. Glycine betaine transport via ABC system, encoded by Paeniclostridium_sordellii_W2967__.RAST.CDS.1643.
- glycine betaine [extracellular] + H+ [extracellular] <-> glycine betaine [cytoplasm] + H+ [cytoplasm]. Glycine betaine transport via proton symport, reversible, encoded by Paeniclostridium_sordellii_W2967__.RAST.CDS.3043 or Paeniclostridium_sordellii_W2967__.RAST.CDS.1026.
- Glycerol 3-phosphate [extracellular] + H+ [extracellular] <-> Glycerol 3-phosphate [cytoplasm] + H+ [cytoplasm]. glycerol-3-phosphate transport in via proton symport, encoded by Paeniclostridium_sordellii_W2967__.RAST.CDS.2571.
- ATP [cytoplasm] + Gly-Cys [extracellular] + H2O [cytoplasm] -> ADP [cytoplasm] + Gly-Cys [cytoplasm] + H+ [cytoplasm] + phosphate [cytoplasm]. Gly-Cys ABC transporter, encoded by Paeniclostridium_sordellii_W2967__.RAST.CDS.2683 or Paeniclostridium_sordellii_W2967__.RAST.CDS.2681 or Paeniclostridium_sordellii_W2967__.RAST.CDS.2682 or Paeniclostridium_sordellii_W2967__.RAST.CDS.2677 or Paeniclostridium_sordellii_W2967__.RAST.CDS.2678 or Paeniclostridium_sordellii_W2967__.RAST.CDS.3058 or Paeniclostridium_sordellii_W2967__.RAST.CDS.1327 or Paeniclostridium_sordellii_W2967__.RAST.CDS.1332 or Paeniclostridium_sordellii_W2967__.RAST.CDS.688 or Paeniclostridium_sordellii_W2967__.RAST.CDS.302.
- Glycerol [cytoplasm] <-> Glycerol [extracellular]. Glycerol Transport via Channel, encoded by Paeniclostridium_sordellii_W2967__.RAST.CDS.625 or Paeniclostridium_sordellii_W2967__.RAST.CDS.1237.
- ATP [cytoplasm] + Glycyl-L-glutamine [extracellular] + H2O [cytoplasm] -> ADP [cytoplasm] + Glycyl-L-glutamine [cytoplasm] + H+ [cytoplasm] + phosphate [cytoplasm]. Glycyl-L-glutamine transport via ABC system, encoded by Paeniclostridium_sordellii_W2967__.RAST.CDS.2683 or Paeniclostridium_sordellii_W2967__.RAST.CDS.2681 or Paeniclostridium_sordellii_W2967__.RAST.CDS.2682 or Paeniclostridium_sordellii_W2967__.RAST.CDS.2678 or Paeniclostridium_sordellii_W2967__.RAST.CDS.2677 or Paeniclostridium_sordellii_W2967__.RAST.CDS.1332 or Paeniclostridium_sordellii_W2967__.RAST.CDS.1327 or Paeniclostridium_sordellii_W2967__.RAST.CDS.3058 or Paeniclostridium_sordellii_W2967__.RAST.CDS.302 or Paeniclostridium_sordellii_W2967__.RAST.CDS.688.
- ATP [cytoplasm] + Glycyl-L-glutamate [extracellular] + H2O [cytoplasm] -> ADP [cytoplasm] + Glycyl-L-glutamate [cytoplasm] + H+ [cytoplasm] + phosphate [cytoplasm]. Glycyl-L-glutamate transport via ABC system, encoded by Paeniclostridium_sordellii_W2967__.RAST.CDS.2683 or Paeniclostridium_sordellii_W2967__.RAST.CDS.2681 or Paeniclostridium_sordellii_W2967__.RAST.CDS.2682 or Paeniclostridium_sordellii_W2967__.RAST.CDS.1327 or Paeniclostridium_sordellii_W2967__.RAST.CDS.3058 or Paeniclostridium_sordellii_W2967__.RAST.CDS.1332 or Paeniclostridium_sordellii_W2967__.RAST.CDS.2677 or Paeniclostridium_sordellii_W2967__.RAST.CDS.2678 or Paeniclostridium_sordellii_W2967__.RAST.CDS.688 or Paeniclostridium_sordellii_W2967__.RAST.CDS.302.

Subsystem: Transport, extracellular